Biosynthesis of unsaturated fatty acids - Contarinia nasturtii (swede midge)
KEGG pathway cns01040
Organism: Contarinia nasturtii (swede midge) (Eukaryotes > Animals > Insects > Diptera)
Projected from a reference pathway through KEGG orthologs, so not all of it need apply to this organism.
Class: Metabolism > Lipid metabolism

## beta-Oxidation, peroxisome, VLCFA (module M00861, complete in this genome)
1) (6Z,9Z,12Z,15Z,18Z,21Z)-Tetracosahexaenoyl-CoA => (2E,6Z,9Z,12Z,15Z,18Z,21Z)-Tetracosaheptaenoyl-CoA. (6Z,9Z,12Z,15Z,18Z,21Z)-Tetracosahexaenoyl-CoA + Oxygen <=> (2E,6Z,9Z,12Z,15Z,18Z,21Z)-Tetracosaheptaenoyl-CoA + Hydrogen peroxide (R07934, EC 1.3.3.6). Catalysed by acyl-CoA oxidase: Acox3 (116344027), 116344870, ACOX1 (116339341).
2) (2E,6Z,9Z,12Z,15Z,18Z,21Z)-Tetracosaheptaenoyl-CoA => (3R,6Z,9Z,12Z,15Z,18Z,21Z)-3-Hydroxytetracosahexaenoyl-CoA. (3R,6Z,9Z,12Z,15Z,18Z,21Z)-3-Hydroxytetracosahexaenoyl-CoA <=> (2E,6Z,9Z,12Z,15Z,18Z,21Z)-Tetracosaheptaenoyl-CoA + H2O (R07935, EC 4.2.1.119). Catalysed by (3R)-3-hydroxyacyl-CoA dehydrogenase / 3a,7a,12a-trihydroxy-5b-cholest-24-enoyl-CoA hydratase / enoyl-CoA hydratase 2: Mfe2 (116337519).
3) (3R,6Z,9Z,12Z,15Z,18Z,21Z)-3-Hydroxytetracosahexaenoyl-CoA => (6Z,9Z,12Z,15Z,18Z,21Z)-3-Oxotetracosahexaenoyl-CoA. (3R,6Z,9Z,12Z,15Z,18Z,21Z)-3-Hydroxytetracosahexaenoyl-CoA + NAD+ <=> (6Z,9Z,12Z,15Z,18Z,21Z)-3-Oxotetracosahexaenoyl-CoA + NADH + H+ (R07936, EC 1.1.1.-). Catalysed by (3R)-3-hydroxyacyl-CoA dehydrogenase / 3a,7a,12a-trihydroxy-5b-cholest-24-enoyl-CoA hydratase / enoyl-CoA hydratase 2: Mfe2.
4) (6Z,9Z,12Z,15Z,18Z,21Z)-3-Oxotetracosahexaenoyl-CoA => (4Z,7Z,10Z,13Z,16Z,19Z)-Docosahexaenoyl-CoA. (4Z,7Z,10Z,13Z,16Z,19Z)-Docosahexaenoyl-CoA + Acetyl-CoA <=> CoA + (6Z,9Z,12Z,15Z,18Z,21Z)-3-Oxotetracosahexaenoyl-CoA (R07937, EC 2.3.1.176). Catalysed by sterol carrier protein 2: ScpX (116346416).
5) New starting compound: (6Z,9Z,12Z,15Z,18Z)-Tetracosapentaenoyl-CoA => (2E,6Z,9Z,12Z,15Z,18Z)-Tetracosahexaenoyl-CoA. (6Z,9Z,12Z,15Z,18Z)-Tetracosapentaenoyl-CoA + Oxygen <=> (2E,6Z,9Z,12Z,15Z,18Z)-Tetracosahexaenoyl-CoA + Hydrogen peroxide (R07950, EC 1.3.3.6). Catalysed by acyl-CoA oxidase: Acox3, 116344870, ACOX1.
6) (2E,6Z,9Z,12Z,15Z,18Z)-Tetracosahexaenoyl-CoA => (3R,6Z,9Z,12Z,15Z,18Z)-3-Hydroxytetracosapentaenoyl-CoA. (3R,6Z,9Z,12Z,15Z,18Z)-3-Hydroxytetracosapentaenoyl-CoA <=> (2E,6Z,9Z,12Z,15Z,18Z)-Tetracosahexaenoyl-CoA + H2O (R07951, EC 4.2.1.119). Catalysed by (3R)-3-hydroxyacyl-CoA dehydrogenase / 3a,7a,12a-trihydroxy-5b-cholest-24-enoyl-CoA hydratase / enoyl-CoA hydratase 2: Mfe2.
7) (3R,6Z,9Z,12Z,15Z,18Z)-3-Hydroxytetracosapentaenoyl-CoA => (6Z,9Z,12Z,15Z,18Z)-3-Oxotetracosapentaenoyl-CoA. (3R,6Z,9Z,12Z,15Z,18Z)-3-Hydroxytetracosapentaenoyl-CoA + NAD+ <=> (6Z,9Z,12Z,15Z,18Z)-3-Oxotetracosapentaenoyl-CoA + NADH + H+ (R07952, EC 1.1.1.-). Catalysed by (3R)-3-hydroxyacyl-CoA dehydrogenase / 3a,7a,12a-trihydroxy-5b-cholest-24-enoyl-CoA hydratase / enoyl-CoA hydratase 2: Mfe2.
8) (6Z,9Z,12Z,15Z,18Z)-3-Oxotetracosapentaenoyl-CoA => (4Z,7Z,10Z,13Z,16Z)-Docosapentaenoyl-CoA. (4Z,7Z,10Z,13Z,16Z)-Docosapentaenoyl-CoA + Acetyl-CoA <=> CoA + (6Z,9Z,12Z,15Z,18Z)-3-Oxotetracosapentaenoyl-CoA (R07953, EC 2.3.1.176). Catalysed by sterol carrier protein 2: ScpX.

## Further reactions
Palmitoyl-CoA => 3-Oxostearoyl-CoA + CO2 + CoA. Malonyl-CoA + Palmitoyl-CoA <=> 3-Oxostearoyl-CoA + CoA + CO2 (R07758, EC 2.3.1.199). Catalysed by elongation of very long chain fatty acids protein 6: Baldspot (116342855).
3-Oxostearoyl-CoA + NADPH + H+ => NADP+ + 3-Hydroxyoctadecanoyl-CoA. 3-Oxostearoyl-CoA + NADPH + H+ <=> 3-Hydroxyoctadecanoyl-CoA + NADP+ (R07759, EC 1.1.1.330). Catalysed by 17beta-estradiol 17-dehydrogenase / very-long-chain 3-oxoacyl-CoA reductase: spidey (116341934).
3-Hydroxyoctadecanoyl-CoA => (2E)-Octadecenoyl-CoA. 3-Hydroxyoctadecanoyl-CoA <=> (2E)-Octadecenoyl-CoA + H2O (R07760, EC 4.2.1.134). Catalysed by very-long-chain (3R)-3-hydroxyacyl-CoA dehydratase: Hacd2 (116344453), Hacd1 (116342436).
NADPH + H+ + (2E)-Octadecenoyl-CoA => Stearoyl-CoA. (2E)-Octadecenoyl-CoA + NADPH + H+ <=> Stearoyl-CoA + NADP+ (R07761, EC 1.3.1.93). Catalysed by very-long-chain enoyl-CoA reductase: Sc2 (116351695).
Stearoyl-CoA => Oleoyl-CoA. Stearoyl-CoA + 2 Ferrocytochrome b5 + Oxygen + 2 H+ <=> Oleoyl-CoA + 2 Ferricytochrome b5 + 2 H2O (R02222, EC 1.14.19.1). Catalysed by stearoyl-CoA desaturase (Delta-9 desaturase): 116345618, 116338604, 116339167, 116345995, 116345996, 116345997, 116339346.
Palmitoyl-CoA => Palmitoleoyl-CoA. Palmitoyl-CoA + 2 Ferrocytochrome b5 + Oxygen + 2 H+ <=> Palmitoleoyl-CoA + 2 Ferricytochrome b5 + 2 H2O (R12173, EC 1.14.19.1). Catalysed by stearoyl-CoA desaturase (Delta-9 desaturase): 116345618, 116338604, 116339167, 116345995, 116345996, 116345997, 116339346.

## Other genes on the map
116336979: elongation of very long chain fatty acids protein 4-like [K10249; EC 2.3.1.199]
116348985: elongation of very long chain fatty acids protein 5-like [K10249; EC 2.3.1.199]
116351671: elongation of very long chain fatty acids protein 4-like [K10249; EC 2.3.1.199]

## Modules complete in this genome
Fatty acid elongation in endoplasmic reticulum (M00415)
beta-Oxidation, peroxisome, VLCFA (M00861)
